DNA damage response > nucleotide excision repair (NER) > multi-functional TFIIh complex > CAK kinase module
Oropetium thomaeum, MapMan bin assignment (PLAZA 5.0)

Identifier: 14.6.3.1
Parent bin: DNA damage response > nucleotide excision repair (NER) > multi-functional TFIIh complex
Child terms with annotated genes: DNA damage response > nucleotide excision repair (NER) > multi-functional TFIIh complex > CAK kinase module > scaffolding subunit TFB3 (1); DNA damage response > nucleotide excision repair (NER) > multi-functional TFIIh complex > CAK kinase module > cyclin subunit (1); DNA damage response > nucleotide excision repair (NER) > multi-functional TFIIh complex > CAK kinase module > cyclin-dependent kinase subunit (1)

DNA damage response > nucleotide excision repair (NER) > multi-functional TFIIh complex > CAK kinase module > scaffolding subunit TFB3 (1):
Ot_Chr2_g17390

DNA damage response > nucleotide excision repair (NER) > multi-functional TFIIh complex > CAK kinase module > cyclin subunit (1):
Ot_Chr4_g07493

DNA damage response > nucleotide excision repair (NER) > multi-functional TFIIh complex > CAK kinase module > cyclin-dependent kinase subunit (1):
Ot_Chr5_g05187
